# RNA > processing > 3' end processing > Clp1;RNA > processing

Organism: Chlamydomonas reinhardtii
Source: MapMan bin assignment (MapMan 3, JGI v5.5)

Genes assigned to this bin (1):
- CHLRE_03g194800v5 (uncharacterized protein)

Parent bin: RNA > processing > 3' end processing > Clp1;RNA
